Upstream protein: SCYL2
Organism: Homo sapiens
Modification: phosphorylation
Evidence: text mining, prediction, high-throughput screens or automatic expansion of pathway diagrams; not curated as such by hand; the effect may be indirect
Protein name: SCY1-like protein 2

Proteins and sites reported downstream:
ANXA2: Ser22 [PhosphoNetworks]; Ser127 [PhosphoNetworks]
CTTN: Ser150 [PhosphoNetworks]; Thr182 [PhosphoNetworks]
EIF4B: Thr32 [PhosphoNetworks]; Ser35 [PhosphoNetworks]; Thr369 [PhosphoNetworks]
FGR: Ser27 [PhosphoNetworks]
GAPDH: Ser122 [PhosphoNetworks]; Thr237 [PhosphoNetworks]
GSN: Ser210 [PhosphoNetworks]
HNRNPK: Thr118 [PhosphoNetworks]; Ser302 [PhosphoNetworks]
HSPA1L: Thr224 [PhosphoNetworks]; Thr479 [PhosphoNetworks]
PKM: Thr129 [PhosphoNetworks]; Thr328 [PhosphoNetworks]